Glycerophospholipid metabolism in Helicobacter burdigaliensis
Subsystem of 2315334.3 (emmamglass/ProbioticsAndWomensHealth), a genome-scale metabolic model of Helicobacter burdigaliensis. It holds 15 reactions and 11 genes.
The model file names no subsystems; reactions are grouped by the subsystem or pathway that their identifiers have in BiGG, VMH, KEGG or MetaCyc, so a group may be only a fragment of its pathway.
Identifiers like had:CDV25_01575 are KEGG genes, often of other species, which seem to stand in for this genome's matching genes.

- ps_BS + H+ ⇌ Phosphatidylethanolamine + CO2 in the cytosol. Phsophatidyl-L-serine carboxy-lyase (EC 4.1.1.65), encoded by had:CDV25_01575 or lwl:FHG68_12300 or lbi:LEPBI_I2554 or had:CDV25_05890.
- H2O + Phosphatidylethanolamine ⇌ H+ + Aminoethanol + 1,2-diacyl-sn-glycerol 3-phosphate in the cytosol. Phosphatidylethanolamine phosphatidohydrolase (EC 3.1.4.4), encoded by fsi:Flexsi_0525 or hte:Hydth_1805.
- CTP + 1,2-diacyl-sn-glycerol 3-phosphate ⇌ CDP-diacylglycerol + PPi in the cytosol. CTP:phosphatidate cytidyltransferase (EC 2.7.7.41), encoded by had:CDV25_03190.
- Glycerol-3-phosphate + CDP-diacylglycerol ⇌ CMP + H+ + Phosphatidylglycerophosphate in the cytosol. CDPdiacylglycerol:sn-glycerol-3-phosphate 3-phosphatidyltransferase (EC 2.7.8.5), encoded by had:CDV25_07125.
- Phosphatidylglycerophosphate + H2O ⇌ Phosphatidylglycerol + Phosphate in the cytosol. Phosphatidylglycerophosphate phosphohydrolase (EC 3.1.3.27), encoded by had:CDV25_04690.
- Phosphatidylglycerol + H2O ⇌ H+ + Glycerol-3-phosphate + 1,2-Diacyl-sn-glycerol in the cytosol. Phosphatidylglycerol cholinephosphohydrolase (EC 3.1.4.3), no gene assigned.
- NAD + Glycerol-3-phosphate ⇌ NADH + H+ + Glycerone-phosphate in the cytosol. 1.1.1.8-RXN (EC 1.1.1.94), encoded by had:CDV25_07820.
- NADP + Glycerol-3-phosphate ⇌ NADPH + H+ + Glycerone-phosphate in the cytosol. Glycerol-3-Phosphate Dehydrogenase (Nad(P)+)-(Nadp) (EC 1.1.1.94), encoded by had:CDV25_07820.
- CTP + Glycerol-3-phosphate ⇌ PPi + CDPglycerol in the cytosol. CTP:sn-glycerol-3-phosphate cytidylyltransferase (EC 2.7.7.39), no gene assigned.
- Lecithin + H2O ⇌ Choline + H+ + 1,2-diacyl-sn-glycerol 3-phosphate in the cytosol. Phosphatidylcholine phosphatidohydrolase (EC 3.1.4.4), encoded by fsi:Flexsi_0525 or hte:Hydth_1805.
- H2O + Phosphatidylethanolamine ⇌ L-2-Lysophosphatidylethanolamine + Carboxylic acid + H+ in the cytosol. Phosphatidylethanolamine 2-acylhydrolase (EC 3.1.1.4), encoded by had:CDV25_09360.
- H2O + ps_BS ⇌ 2-Acyl-sn-glycero-3-phosphoserine + Carboxylic acid + H+ in the cytosol. Phosphatidylserine 1-acylhydrolase (EC 3.1.1.32), encoded by had:CDV25_09360.
- H2O + Phosphatidylethanolamine ⇌ L-1-Lysophosphatidylethanolamine + Carboxylic acid + H+ in the cytosol. Phosphatidylethanolamine 1-acylhydrolase (EC 3.1.1.32), encoded by had:CDV25_09360.
- H2O + Lecithin ⇌ 2-Lysolecithin + Fatty acid + H+ in the cytosol. Phosphatidylcholine 2-acylhydrolase (EC 3.1.1.4), encoded by had:CDV25_09360.
- H2O + Lecithin ⇌ 3-Lysolecithin + H+ + Fatty acid in the cytosol. Phosphatidylcholine 1-acylhydrolase (EC 3.1.1.32), encoded by had:CDV25_09360.

Genes: had:CDV25_04690, had:CDV25_01575, lwl:FHG68_12300, lbi:LEPBI_I2554, had:CDV25_05890, had:CDV25_03190, fsi:Flexsi_0525, hte:Hydth_1805, had:CDV25_07125, had:CDV25_07820, had:CDV25_09360